D-ribose degradation in Cystoisospora suis

Class: Carbohydrate metabolism. Proteins placed by automatic annotation (unreviewed entries).

Sub-pathway: D-ribose 5-phosphate from beta-D-ribopyranose
Step 2 of 2: ribokinase (EC 2.7.1.15). Genes: CSUI_001060 (A0A2C6KM25)
  D-ribose + ATP = D-ribose 5-phosphate + ADP + H(+) [RHEA:13697]
